# Penicillin and cephalosporin biosynthesis - Mycolicibacterium aurum
KEGG pathway mauu00311
Organism: Mycolicibacterium aurum (Prokaryotes > Bacteria > Actinomycetota > Mycolicibacterium)
Projected from a reference pathway through KEGG orthologs, so not all of it need apply to this organism.
Class: Metabolism > Biosynthesis of other secondary metabolites

Penicillins (Penams) and cephalosporins (cephems) are beta-lactam antibiotics containing 6-aminopenicillanate (6-APA) and 7-aminocephalosporanate (7-ACA) nuclei, respectively. 6-APA and 7-ACA are key intermediates for a variety of semisynthetic penicillin and cephalosporin derivatives. Penicillins are produced only by fungi, while cephalosporins (including cephamycins) are produced by fungi and bacteria. Both antibiotics are synthesized from L-2-aminoadipate, L-cysteine and L-valine through a common pathway. It starts with the condensation of these three amino acids by the non-ribosomal peptide synthetase to form the tripeptide delta-(L-2-aminoadipyl)-L-cysteinyl-D-valine (ACV). The linear ACV tripeptide is then converted to bicyclic isopenicillin N by isopenicillin N synthase, in which the beta-lactam ring is formed. Isopenicillin N is the branch point of penicillin and cephalosporin pathways.

## Reactions
Penicillin => Penicilloic acid. Penicillin + H2O <=> Penicilloic acid (R06363, EC 3.5.2.6). Catalysed by beta-lactamase class A: blaF (NCTC10437_02205).
